A KEGG organism pathway
Organism: Paenibacillus sonchi (Prokaryotes > Bacteria > Bacilli > Paenibacillus)
Genes are placed on KEGG's reference pathway by orthology. The organism may not use every step.

[Genes]
- JI735_06265: undecaprenyl/decaprenyl-phosphate alpha-N-acetylglucosaminyl 1-phosphate transferase [K02851; EC 2.7.8.33, 2.7.8.35]

This pathway is O-Antigen repeat unit biosynthesis - Paenibacillus sonchi.
KEGG pathway pson00542
Class: Metabolism > Glycan biosynthesis and metabolism
